One subsystem of AGORA2 Acinetobacter radioresistens WC A 157, a genome-scale metabolic model of Acinetobacter radioresistens WC A 157, version 2.01: 4 reactions and 5 genes.

1. alpha,beta-Dihydroxyethyl-TPP:formaldehyde glycolaldehydetransferase
   alpha,beta-Dihydroxyethyl-ThDP + formaldehyde <-> glycerone + H+ + Thiamine diphosphate  (cytosol)
   Genes: WP_005407177.1

2. D-Xylulose-5-phosphate:formaldehyde glycolaldehydetransferase
   formaldehyde + D-xylulose 5-phosphate(2-) <-> glycerone + Glyceraldehyde 3-phosphate  (cytosol)
   Genes: WP_005407177.1

3. formaldehyde dehydrogenase, EC 1.1.1, 1.1.1.284
   hydroxymethylglutathione + NAD+ <-> S-formylglutathionate(1-) + H+ + NADH  (cytosol)
   Genes: ACINWCA157_RS01595 or ACINWCA157_RS09150
   MetaNetX MNXR2062

4. S-(hydroxymethyl)glutathione:NADP+ oxidoreductase, EC 1.1.1.284
   S-(hydroxymethyl)glutathione(1-) + NADP+ <-> S-formylglutathionate(1-) + H+ + NADPH  (cytosol)
   Genes: (WP_004897278.1 or DOM24_RS00025) or (ACINWCA157_RS09150 or ACINWCA157_RS01595)
   MetaNetX MNXR8605

Genes: WP_005407177.1, ACINWCA157_RS01595, ACINWCA157_RS09150, WP_004897278.1, DOM24_RS00025

Subsystem: Methane metabolism